Mevalonate pathway

Organism: Oryza nivara
Source: Plant Reactome R-ONI-1119615; GO: isoprenoid biosynthetic process (GO:0008299)

Inferred computationally, by protein orthology, from the curated rice pathway; names of forms and residue numbers follow that pathway's proteins.

Part of: Secondary metabolism

Steps, following the curated links (steps without a link are placed after those that make their inputs):

(1) Acetyl-CoA C-acetyltransferase
Equation: 2 Ac-CoA => ACA-CoA + CoA-SH
Location: cytosol
Enzyme or catalyst: acetyl-CoA C-acetyltransferase, acetyl-CoA C-acetyltransferase activity (EC 2.3.1.9)
Where:
  Ac-CoA = acetyl-CoA(4-)
  ACA-CoA = acetoacetyl-CoA(4-)
  CoA-SH = coenzyme A(4-)
  acetyl-CoA C-acetyltransferase = any of ONIVA09G02460, ONIVA01G00690
Leads to: step 2

(2) Hydroxymethylglutaryl-CoA synthase
Equation: ACA-CoA + Ac-CoA + H2O => bHMG-CoA + CoA-SH
Location: cytosol
Enzyme or catalyst: hydroxymethylglutaryl-CoA synthase, hydroxymethylglutaryl-CoA synthase activity (EC 2.3.3.10)
Where:
  bHMG-CoA = (3S)-3-hydroxy-3-methylglutaryl-CoA(5-)
  hydroxymethylglutaryl-CoA synthase = any of ONIVA08G25470, ONIVA09G11570, ONIVA09G17840
Leads to: step 3

(3) Hydroxymethylglutaryl-CoA reductase (NADPH)
Equation: bHMG-CoA + 2 NADPH => CoA-SH + 2 NADP+ + (R)-mevalonate
Location: cytosol
Enzyme or catalyst: hydroxymethylglutaryl-CoA reductase, hydroxymethylglutaryl-CoA reductase (NADPH) activity (EC 1.1.1.34)
Where:
  (R)-mevalonate = mevalonic acid
  hydroxymethylglutaryl-CoA reductase = any of ONIVA08G22870, ONIVA02G32800, ONIVA09G15560
Leads to: step 4

(4) mevalonate kinase
Equation: (R)-mevalonate + ATP => MVA5P + ADP
Location: cytosol
Enzyme or catalyst: ONIVA10G05590, mevalonate kinase activity (EC 2.7.1.36)
Where:
  MVA5P = (R)-5-phosphonatomevalonate(3-)

(5) isopentenyl-diphosphate delta-isomerase
Equation: IPPP => DMAPP
Location: plastid stroma
Enzyme or catalyst: isopentenyl-diphosphate delta-isomerase, isopentenyl-diphosphate delta-isomerase activity (EC 5.3.3.2)
Where:
  IPPP = isopentenyl diphosphate(3-)
  DMAPP = prenyl diphosphate
  isopentenyl-diphosphate delta-isomerase = any of ONIVA07G16110, ONIVA05G17130
Follows, from another pathway: 1-hydroxy-2-methyl-2-(E)-butenyl 4-diphosphate+NAD(P)H+H+->delta3-isopentenyl-PP+NAD(P)++H2O (in Methylerythritol phosphate pathway)

Genes (11): ONIVA01G00690, ONIVA02G32800, ONIVA05G17130, ONIVA07G16110, ONIVA08G22870, ONIVA08G25470, ONIVA09G02460, ONIVA09G11570, ONIVA09G15560, ONIVA09G17840, ONIVA10G05590